# Pantothenate and CoA biosynthesis - Xanthomonas fragariae
KEGG pathway xfr00770
Organism: Xanthomonas fragariae (Prokaryotes > Bacteria > other Gammaproteobacteria > Xanthomonas)
Projected from a reference pathway through KEGG orthologs, so not all of it need apply to this organism.
Class: Metabolism > Metabolism of cofactors and vitamins

Pantothenate biosynthesis, valine/L-aspartate => pantothenate (module M00119, complete in this genome)
(1) L-Valine <=> 3-Methyl-2-oxobutanoic acid. L-Valine + 2-Oxoglutarate <=> 3-Methyl-2-oxobutanoic acid + L-Glutamate (R01214, EC 2.6.1.42). Catalysed by branched-chain amino acid aminotransferase: BER92_04955.
(2) 3-Methyl-2-oxobutanoic acid => 2-Dehydropantoate. 5,10-Methylenetetrahydrofolate + 3-Methyl-2-oxobutanoic acid + H2O <=> Tetrahydrofolate + 2-Dehydropantoate (R01226, EC 2.1.2.11). Catalysed by 3-methyl-2-oxobutanoate hydroxymethyltransferase: BER92_10835.
(3) 2-Dehydropantoate <=> (R)-Pantoate. (R)-Pantoate + NADP+ <=> 2-Dehydropantoate + NADPH + H+ (R02472, EC 1.1.1.169). Catalysed by 2-dehydropantoate 2-reductase: BER92_00595.
(4) New starting compound: L-Aspartate => beta-Alanine. L-Aspartate <=> beta-Alanine + CO2 (R00489, EC 4.1.1.11). Catalysed by aspartate 1-decarboxylase: BER92_10825.
(5) (R)-Pantoate + beta-Alanine => Pantothenate. ATP + (R)-Pantoate + beta-Alanine <=> AMP + Diphosphate + Pantothenate (R02473, EC 6.3.2.1). Catalysed by pantoate--beta-alanine ligase: BER92_10830.

Coenzyme A biosynthesis, pantothenate => CoA (module M00120, complete in this genome)
(1) Pantothenate => D-4'-Phosphopantothenate. ATP + Pantothenate <=> ADP + D-4'-Phosphopantothenate (R03018, EC 2.7.1.33). Catalysed by type III pantothenate kinase: BER92_01265.
(2) D-4'-Phosphopantothenate => (R)-4'-Phosphopantothenoyl-L-cysteine. CTP + D-4'-Phosphopantothenate + L-Cysteine <=> CMP + Diphosphate + (R)-4'-Phosphopantothenoyl-L-cysteine (R04231, EC 6.3.2.5). Catalysed by phosphopantothenoylcysteine decarboxylase / phosphopantothenate---cysteine ligase: BER92_18415.
(3) (R)-4'-Phosphopantothenoyl-L-cysteine => Pantetheine 4'-phosphate. (R)-4'-Phosphopantothenoyl-L-cysteine <=> Pantetheine 4'-phosphate + CO2 (R03269, EC 4.1.1.36). Catalysed by phosphopantothenoylcysteine decarboxylase / phosphopantothenate---cysteine ligase: BER92_18415.
(4) Pantetheine 4'-phosphate <=> Dephospho-CoA. ATP + Pantetheine 4'-phosphate <=> Diphosphate + Dephospho-CoA (R03035, EC 2.7.7.3). Catalysed by pantetheine-phosphate adenylyltransferase: BER92_12650.
(5) Dephospho-CoA => CoA. ATP + Dephospho-CoA <=> ADP + CoA (R00130, EC 2.7.1.24). Catalysed by dephospho-CoA kinase: BER92_03885.

Further reactions
  Pantetheine 4'-phosphate <=> Dephospho-CoA. Dephospho-CoA + H2O <=> Pantetheine 4'-phosphate + AMP (R03036, EC 3.6.1.9). Catalysed by nucleoside triphosphate diphosphatase: BER92_05690.
  CoA + Apo-[acyl-carrier protein] => Acyl-carrier protein + Adenosine 3',5'-bisphosphate. CoA + Apo-[acyl-carrier protein] <=> Adenosine 3',5'-bisphosphate + Acyl-carrier protein (R01625, EC 2.7.8.-). Catalysed by 4'-phosphopantetheinyl transferase: BER92_01185.
  Pyruvate => (S)-2-Acetolactate. (S)-2-Acetolactate + CO2 <=> 2 Pyruvate (R00226, EC 2.2.1.6). Catalysed by acetolactate synthase I/II/III large subunit: BER92_03335; acetolactate synthase II small subunit: BER92_03330.
  (S)-2-Acetolactate => (R)-2,3-Dihydroxy-3-methylbutanoate. (R)-2,3-Dihydroxy-3-methylbutanoate + NADP+ <=> (S)-2-Acetolactate + NADPH + H+ (R04439, EC 1.1.1.86). Catalysed by ketol-acid reductoisomerase: BER92_03340.
  (R)-2,3-Dihydroxy-3-methylbutanoate => 3-Methyl-2-oxobutanoic acid. (R)-2,3-Dihydroxy-3-methylbutanoate <=> 3-Methyl-2-oxobutanoic acid + H2O (R04441, EC 4.2.1.9). Catalysed by dihydroxy-acid dehydratase: BER92_16430.
  Pantetheine => Pantetheine 4'-phosphate. ATP + Pantetheine <=> ADP + Pantetheine 4'-phosphate (R02971, EC 2.7.1.33). Catalysed by type III pantothenate kinase: BER92_01265.
  N-((R)-Pantothenoyl)-L-cysteine => (R)-4'-Phosphopantothenoyl-L-cysteine. ATP + N-((R)-Pantothenoyl)-L-cysteine <=> ADP + (R)-4'-Phosphopantothenoyl-L-cysteine (R04391, EC 2.7.1.33). Catalysed by type III pantothenate kinase: BER92_01265.

Modules complete in this genome
  Valine/isoleucine biosynthesis, pyruvate => valine / 2-oxobutanoate => isoleucine (M00019)
  Pantothenate biosynthesis, valine/L-aspartate => pantothenate (M00119)
  Coenzyme A biosynthesis, pantothenate => CoA (M00120)
